Purine and Pyrimidine Biosynthesis in Moraxella caviae CCUG 355
Subsystem of EMBL GEMs Moraxella caviae CCUG 355, a genome-scale metabolic model of Moraxella caviae CCUG 355. It holds 21 reactions and 18 genes.
The model file names no subsystems; reactions are grouped by the subsystem or pathway that their identifiers have in BiGG, VMH, KEGG or MetaCyc, so a group may be only a fragment of its pathway.

reaction | equation | compartment | EC | gene rule | PMID
ADSS: Adenylosuccinate synthase | L-Aspartate + GTP + IMP => N6-(1,2-Dicarboxyethyl)-AMP + GDP + 2 H+ + Phosphate | cytosol | 6.3.4.4 | WP_078276988.1 | -
ADSL1r: Adenylsuccinate lyase | N6-(1,2-Dicarboxyethyl)-AMP <=> AMP + Fumarate | cytosol | 4.3.2.2 | WP_078277520.1 | -
ADSL2r: Adenylosuccinate lyase | (S)-2-[5-Amino-1-(5-phospho-D-ribosyl)imidazole-4-carboxamido]succinate <=> 5-Amino-1-(5-Phospho-D-ribosyl)imidazole-4-carboxamide + Fumarate | cytosol | 4.3.2.2 | WP_078277520.1 | -
AICART: Phosphoribosylaminoimidazolecarboxamide formyltransferase | 10-Formyltetrahydrofolate + 5-Amino-1-(5-Phospho-D-ribosyl)imidazole-4-carboxamide <=> 5-Formamido-1-(5-phospho-D-ribosyl)imidazole-4-carboxamide + 5,6,7,8-Tetrahydrofolate | cytosol | 2.1.2.3 | WP_078277151.1 | -
IMPC: IMP cyclohydrolase | H2O + IMP <=> 5-Formamido-1-(5-phospho-D-ribosyl)imidazole-4-carboxamide | cytosol | 3.5.4.10 | WP_078277151.1 | -
GARFT: Phosphoribosylglycinamide formyltransferase | 10-Formyltetrahydrofolate + N1-(5-Phospho-D-ribosyl)glycinamide <=> N2-Formyl-N1-(5-phospho-D-ribosyl)glycinamide + H+ + 5,6,7,8-Tetrahydrofolate | cytosol | 2.1.2.2 | WP_078277326.1 | -
PRFGS: Phosphoribosylformylglycinamidine synthase | ATP + N2-Formyl-N1-(5-phospho-D-ribosyl)glycinamide + L-Glutamine + H2O => ADP + 2-(Formamido)-N1-(5-phospho-D-ribosyl)acetamidine + L-Glutamate + H+ + Phosphate | cytosol | 6.3.5.3 | WP_078276258.1 | -
PRAIS: Phosphoribosylaminoimidazole synthase | ATP + 2-(Formamido)-N1-(5-phospho-D-ribosyl)acetamidine => ADP + 5-amino-1-(5-phospho-D-ribosyl)imidazole + 2 H+ + Phosphate | cytosol | 6.3.3.1 | WP_078277325.1 | -
ASPCT: Aspartate carbamoyltransferase | L-Aspartate + Carbamoyl phosphate => N-Carbamoyl-L-aspartate + H+ + Phosphate | cytosol | 2.1.3.2 | WP_078277070.1 | -
DHORTS: Dihydroorotase | (S)-Dihydroorotate + H2O <=> N-Carbamoyl-L-aspartate + H+ | cytosol | 3.5.2.3 | WP_078277068.1 or WP_078277288.1 | -
CTPS2: CTP synthase (glutamine) | ATP + L-Glutamine + H2O + UTP => ADP + CTP + L-Glutamate + 2 H+ + Phosphate | cytosol | 6.3.4.2 | WP_078275620.1 | -
DHORD2: Dihydoorotic acid dehydrogenase (quinone8) | (S)-Dihydroorotate + Ubiquinone-8 => Orotate + Ubiquinol-8 | cytosol | - | WP_078275998.1 | -
ORPT: Orotate phosphoribosyltransferase | Orotidine 5'-phosphate + Diphosphate <=> Orotate + 5-Phospho-alpha-D-ribose 1-diphosphate | cytosol | 2.4.2.10 | WP_078277186.1 | -
GLUPRT: Glutamine phosphoribosyldiphosphate amidotransferase | L-Glutamine + H2O + 5-Phospho-alpha-D-ribose 1-diphosphate => L-Glutamate + Diphosphate + 5-Phospho-beta-D-ribosylamine | cytosol | 2.4.2.14 | WP_078275996.1 | -
PRAGSr: Phosphoribosylglycinamide synthase | ATP + Glycine + 5-Phospho-beta-D-ribosylamine <=> ADP + N1-(5-Phospho-D-ribosyl)glycinamide + H+ + Phosphate | cytosol | 6.3.4.13 | WP_078275841.1 | -
DHORD5: Dihydroorotic acid (menaquinone-8) | (S)-Dihydroorotate + Menaquinone 8 => Menaquinol 8 + Orotate | cytosol | - | WP_078275998.1 | -
DHORDi: Dihydoorotic acid dehydrogenase  irreversible | (S)-Dihydroorotate + O2 => Hydrogen peroxide + Orotate | cytosol | 1.3.99.11 | WP_078275998.1 | -
IMPD: IMP dehydrogenase | H2O + IMP + NAD+ => H+ + NADH + Xanthosine 5'-phosphate | cytosol | 1.1.1.205 | WP_078277381.1 | -
GMPS2: GMP synthase | ATP + L-Glutamine + H2O + Xanthosine 5'-phosphate => AMP + L-Glutamate + GMP + 2 H+ + Diphosphate | cytosol | 6.3.5.2 | WP_078277139.1 | -
OMPDC: Orotidine-5'-phosphate decarboxylase | H+ + Orotidine 5'-phosphate => CO2 + UMP | cytosol | 4.1.1.23 | WP_078277474.1 | -
PRASCSi: Phosphoribosylaminoimidazolesuccinocarboxamide synthase | 5-amino-1-(5-phospho-D-ribosyl)imidazole-4-carboxylate + L-Aspartate + ATP => (S)-2-[5-Amino-1-(5-phospho-D-ribosyl)imidazole-4-carboxamido]succinate + ADP + H+ + Phosphate | cytosol | 6.3.2.6 | WP_078275961.1 | -

Genes: WP_078277520.1, WP_078276988.1, WP_078277151.1, WP_078277070.1, WP_078275620.1, WP_078275998.1, WP_078277068.1, WP_078277288.1, WP_078277326.1, WP_078275996.1, WP_078277139.1, WP_078277381.1, WP_078277474.1, WP_078277186.1, WP_078275841.1, WP_078277325.1, WP_078275961.1, WP_078276258.1